Oxidative phosphorylation in Oriolus oriolus

Class: Energy metabolism. Proteins placed by automatic annotation (unreviewed entries).

Member: cytochrome-c oxidase (EC 7.1.1.9). Genes: cox1 (C0JT88), COI (A0A193AV39)
  4 Fe(II)-[cytochrome c] + O2 + 8 H(+)(in) = 4 Fe(III)-[cytochrome c] + 2 H2O + 4 H(+)(out) [RHEA:11436]
Other members. Genes: Cox6a1 (ORIORI_R07936, A0A7L1PN65), Cox8a (ORIORI_R01249, A0A7L1PP49), Cox7b (ORIORI_R09086, A0A7L1PPW9), Cox5a (ORIORI_R00882, A0A7L1PX28), Cox4i1 (ORIORI_R11492, A0A7L1PXH9)
